Organism: Homo sapiens

Components:
1. TSPOAP1 (Peripheral-type benzodiazepine receptor-associated protein 1, UniProt O95153)
2. CD244 (Natural killer cell receptor 2B4, UniProt Q9BZW8)
3. POMT1 (Protein O-mannosyl-transferase 1, UniProt Q9Y6A1)

hu.MAP: huMAP3_06295.1
Evidence: machine learning method evidence used in automatic assertion (ECO:0008004)

Complex: Predicted complex CD244-POMT1-TSPOAP1
Complex Portal accession: CPX-24634